Glutamate metabolism in Roseovarius nubinhibens ISM
Subsystem of EMBL GEMs Roseovarius nubinhibens ISM, a genome-scale metabolic model of Roseovarius nubinhibens ISM. It holds 3 reactions and 10 genes.
The model file names no subsystems; reactions are grouped by the subsystem or pathway that their identifiers have in BiGG, VMH, KEGG or MetaCyc, so a group may be only a fragment of its pathway.

1. Glutamine synthetase, EC 6.3.1.2
   ATP + L-Glutamate + Ammonium → ADP + L-Glutamine + H+ + Phosphate  (cytosol)
   Genes: WP_009812120.1 or WP_009812122.1 or WP_009813105.1 or WP_009815395.1 or WP_040618130.1

2. Glutamate synthase (NADPH), EC 1.4.1.13
   2-Oxoglutarate + L-Glutamine + H+ + NADPH → 2 L-Glutamate + NADP+  (cytosol)
   Genes: (WP_009813244.1 and WP_083780909.1) or (WP_009814737.1 and WP_040618132.1)

3. Glutamate dehydrogenase  NAD, EC 1.4.1.4
   L-Glutamate + H2O + NAD+ → 2-Oxoglutarate + H+ + NADH + Ammonium  (cytosol)
   Genes: WP_040618070.1